EMBL GEMs Sphingomonas rubra CGMCC 1 9113: genome-scale metabolic model of Sphingomonas rubra CGMCC 1 9113
Built automatically with CarveMe from the RefSeq genome (Machado et al. 2018, PMID 30192979).

The model has 1416 reactions, 1058 metabolites and 637 genes. Metabolites by compartment: cytosol 775, periplasm 167, extracellular space 116.
The model file names no subsystems; reactions are grouped by the subsystem or pathway that their identifiers have in BiGG, VMH, KEGG or MetaCyc, so a group may be only a fragment of its pathway.

Subsystems (reactions, genes):
- Cofactor and Prosthetic Group Biosynthesis: 135, 93
- Exchange and demand reactions: 120, 0
- Cell Envelope Biosynthesis: 110, 39
- Glycerophospholipid metabolism: 106, 17
- Transport, Inner Membrane: 96, 24
- Alternate Carbon Metabolism: 72, 51
- Nucleotide Salvage Pathway: 64, 36
- Transport, Outer Membrane Porin: 61, 3
- Membrane Lipid Metabolism: 53, 25
- Transport: 46, 21
- Inorganic Ion Transport and Metabolism: 37, 30
- Transport, extracellular: 29, 11
- Murein Recycling: 27, 18
- Arginine and proline metabolism: 27, 21
- Purine and Pyrimidine Biosynthesis: 20, 20
- Glycolysis / Gluconeogenesis: 20, 22
- Tyrosine, Tryptophan, and Phenylalanine Metabolism: 20, 18
- Oxidative Phosphorylation: 18, 26
- Valine, leucine, and isoleucine metabolism: 17, 13
- Lysine metabolism: 16, 7
- Methionine Metabolism: 15, 13
- Transport, Outer Membrane: 14, 11
- PHAs Metabolism: 14, 1
- Cysteine Metabolism: 13, 23
- Threonine and Lysine Metabolism: 13, 17
- Pentose phosphate pathway: 13, 12
- Folate Metabolism: 12, 7
- Murein Biosynthesis: 12, 7
- Membrane Metabolism: 11, 1
- Histidine metabolism: 11, 12
- Citric Acid Cycle: 10, 11
- Pyruvate metabolism: 8, 6
- Glycine and Serine Metabolism: 8, 9
- Reactions with no subsystem: 8, 7
- Anaplerotic Reactions: 7, 8
- Vitamins and Cofactor Biosynthesis: 6, 4
- Alanine and Aspartate Metabolism: 6, 6
- Sulfur metabolism: 6, 2
- Amino acids and related molecules: 6, 5
- Fatty acid activation: 6, 5
- Lipids: 5, 2
- Nitrogen metabolism: 5, 4
- Carbohydrates and related molecules: 5, 2
- Tyrosine metabolism: 4, 3
- Methylglyoxal Metabolism: 4, 10
- Pyrimidine metabolism: 4, 2
- Central Metabolism: 4, 5
- Glutamate metabolism: 4, 5
- NAD Metabolism: 4, 2
- Aromatic Compound degradation: 3, 3
- Fatty Acid Degradation: 3, 5
- Riboflavin metabolism: 3, 4
- Nucleotide Metabolism: 3, 3
- Valine, leucine and isoleucine degradation: 3, 2
- Fatty Acid Metabolism: 3, 0
- Fructose and mannose metabolism: 3, 3
- Glycine, serine, alanine, and threonine metabolism: 3, 3
- Nucleotides: 2, 3
- TCA cycle: 2, 3
- Amino Acid Metabolism: 2, 3
- Redox Metabolism: 2, 2
- Starch and sucrose metabolism: 2, 2
- Folate biosynthesis: 2, 1
- Galactose metabolism: 2, 0
- Glucan Metabolism: 2, 2
- Glutathione metabolism: 2, 3
- Laminarine Metabolism: 2, 2
- Sugar Metabolism: 2, 1
- Biomass and maintenance functions: 2, 2
- Respiration: 2, 2
- Nucleotides and nucleic acids: 2, 4
- Benzoate degradation: 1, 1
- Pyruvate Met: 1, 1
- Coenzymes and prosthetic groups: 1, 1
- Purine metabolism (De novo): 1, 2
- IMP Biosynthesis: 1, 2
- Glycerolipid metabolism: 1, 2
- Cellulose Metabolism: 1, 0
- Purine metabolism: 1, 0
- Tetrahydrobiopterin: 1, 0
- Methane metabolism: 1, 2
- Putative Transporters: 1, 0
- Glyoxylate Metabolism: 1, 0
- Glyoxylate and dicarboxylate metabolism: 1, 0
- Calvin cycle/Pentose phosphate pathway: 1, 1
- Other Amino Acid Metabolism: 1, 2
- Butanoate metabolism: 1, 3
- Polyprenyl Metabolism: 1, 1
- Photosynthesis: 1, 1
- Inositol phosphate metabolism: 1, 1
- 1 2 Propanediol Catabolism: 1, 1
- Inositol Metabolism: 1, 1
- Other: 1, 0
- Photorespiration/Glyoxylate Degredation: 1, 1
- Homogentisate Pathway: 1, 1
- Propanoate metabolism: 1, 2
- Vitamin B6 metabolism: 1, 1
- Pyridoxine Metabolism: 1, 1
- Secondary transporters: 1, 0
- Cofactor Metabolism: 1, 0
- Oxidoreduction of electron transfer metabolites: 1, 1
- Cofactor and Prosthetic Group Metabolism: 1, 3
- Thiamine metabolism: 1, 0

Biomass reaction Biomass reaction: 0.000215957 10-Formyltetrahydrofolate + 0.497466 L-Alanine + 0.000215957 S-Adenosyl-L-methionine + 0.286451 L-Arginine + 0.233442 L-Asparagine + 0.233442 L-Aspartate + 52.4155 ATP + 0.00504062 Calcium + 0.00504062 Chloride + 0.000557809 Coenzyme A + 9.68419e-05 Co2+ + 0.129292 CTP + 0.000686609 Cu2+ + 0.0886878 L-Cysteine + 0.0253397 DATP + 0.0261638 DCTP + 0.0261638 DGTP + 0.0253397 DTTP + 0.000215957 Flavin adenine dinucleotide oxidized + 0.00650293 Fe2+ + 0.00756142 Fe3+ + 0.254849 L-Glutamine + 0.254849 L-Glutamate + 0.59329 Glycine + 0.208303 GTP + 47.0666 H2O + 0.0917461 L-Histidine + 0.281354 L-Isoleucine + 0.189029 Potassium + 0.436303 L-Leucine + 0.332324 L-Lysine + 0.148832 L-Methionine + 0.00840103 Magnesium + 0.000215957 5,10-Methylenetetrahydrofolate + 0.000669178 Mn2+ + 9.68419e-05 Menaquinol 8 + 0.00177318 Nicotinamide adenine dinucleotide + 0.000432883 Nicotinamide adenine dinucleotide phosphate + 0.179414 L-Phenylalanine + 0.214074 L-Proline + 0.000215957 Pyridoxal 5'-phosphate + 0.000215957 Riboflavin + 0.208977 L-Serine + 0.004201 Sulfate + 0.000215957 5,6,7,8-Tetrahydrofolate + 0.000215957 Thiamine diphosphate + 0.245675 L-Threonine + 0.0550478 L-Tryptophan + 0.133541 L-Tyrosine + 0.0968419 Undecaprenyl-diphospho-N-acetylmuramoyl-(N-acetylglucosamine)-L-ala-D-glu-meso-2,6-diaminopimeloyl-D-ala-D-ala + 0.139553 UTP + 0.409798 L-Valine + 0.000330231 Zinc => 52.2462 ADP + 52.2462 H+ + 52.242 Phosphate + 0.749462 Diphosphate